Path2Models BMID000000142843: Geraniol degradation
Organism: Burkholderia multivorans (strain ATCC 17616 / 249)
5 reactions and 10 genes.
The model assigns no subsystems; reactions are grouped by the KEGG pathway of their KEGG reaction, so a group may be only a fragment of its pathway. Arrows are two-way because the pipeline did not curate directions.

1. 3-methylcrotonyl-CoA:acetyl-CoA C-acyltransferase, EC 2.3.1.16
   CoA + 5-methyl-3-oxo-4-hexenoyl-CoA <=> acetyl-CoA(4-) + 3-methylbut-2-enoyl-CoA  (intracellular)
   Genes: BMULJ_02681
   KEGG R08095

2. 7-methyl-3-oxo-6-octenoyl-CoA:acetyl-CoA C-acyltransferase, EC 2.3.1.-, 2.3.1.16
   CoA + 7-methyl-3-oxooct-6-enoyl-CoA OK <=> acetyl-CoA(4-) + 5-methylhex-4-enoyl-CoA  (intracellular)
   Genes: BMULJ_02681
   KEGG R08091

3. R08092, EC 1.3.99.-
   FADH2 + (2E)-5-methylhexa-2,4-dienoyl-CoA <=> 5-methylhex-4-enoyl-CoA + FAD  (intracellular)
   Genes: BMULJ_02217 or BMULJ_02218 or BMULJ_02683 or BMULJ_02830 or BMULJ_04861
   KEGG R08092

4. 3-hydroxy-5-methylhex-4-enoyl-CoA hydro-lyase, EC 4.2.1.-, 4.2.1.17
   H2O + (2E)-5-methylhexa-2,4-dienoyl-CoA <=> 3-hydroxy-5-methylhex-4-enoyl-CoA  (intracellular)
   Genes: BMULJ_00383 or BMULJ_02861
   KEGG R08093

5. 3-hydroxy-3-(4-methylpent-3-en-1-yl)glutaryl-CoA acetate-lyase (7-methyl-3-oxooct-6-enoyl-CoA-forming), EC 4.1.3.26, 4.1.3.4
   4 H(+) + acetate + 7-methyl-3-oxooct-6-enoyl-CoA OK <=> 4 H(+) + 3-hydroxy-3-(4-methylpent-3-en-1-yl)glutaryl-CoA(5-)  (intracellular)
   Genes: BMULJ_00279 or BMULJ_01690
   KEGG R08090

Genes: BMULJ_02681, BMULJ_02217, BMULJ_02218, BMULJ_02683, BMULJ_02830, BMULJ_04861, BMULJ_00383, BMULJ_02861, BMULJ_00279, BMULJ_01690